Organism: Fragaria vesca
Source: MapMan bin assignment (PLAZA 5.0)

Adenosine deamination (3):
FvH4_2g00270, FvH4_4g07280, FvH4_5g15360

Histidine-tRNA maturation (2):
FvH4_2g15830, FvH4_1g22971

TRNA-derived fragment biogenesis (11):
FvH4_4g00610, FvH4_2g17310, FvH4_1g19170, FvH4_1g10040, FvH4_5g24800, FvH4_5g33850, FvH4_6g07740, FvH4_4g31291, FvH4_6g08450, FvH4_4g31290, FvH4_6g07690

N6-threonylcarbamoylation (9):
FvH4_2g06110, FvH4_2g23150, FvH4_3g16550, FvH4_3g32470, FvH4_4g08360, FvH4_6g53521, FvH4_7g04970, FvH4_7g11490, FvH4_7g31970

Pseudouridylation (13):
FvH4_4g06050, FvH4_2g12780, FvH4_6g51780, FvH4_2g37810, FvH4_7g19860, FvH4_5g04730, FvH4_2g05120, FvH4_3g40070, FvH4_6g07380, FvH4_3g33250, FvH4_6g03330, FvH4_4g21570, FvH4_5g08961

Dihydrouridylation (3):
FvH4_1g16470, FvH4_2g10690, FvH4_7g01180

Thiolation (5):
FvH4_1g27190, FvH4_2g37771, FvH4_3g23360, FvH4_3g14990, FvH4_6g23820

Methylthiolation (1):
FvH4_5g32030

TRNA methylation (20):
FvH4_1g05380, FvH4_1g20370, FvH4_1g24140, FvH4_1g26470, FvH4_1g26500, FvH4_2g23260, FvH4_2g31511, FvH4_2g36340, FvH4_2g38570, FvH4_3g21210, FvH4_3g32530, FvH4_5g20370, FvH4_5g37330, FvH4_5g38270, FvH4_6g05370, FvH4_6g11910, FvH4_6g32800, FvH4_6g46450, FvH4_6g48870, FvH4_6g51011

MRNA methylation (15):
FvH4_6g20410, FvH4_3g45841, FvH4_1g22240, FvH4_5g11050, FvH4_2g24110, FvH4_4g00190, FvH4_5g30420, FvH4_3g13840, FvH4_6g36470, FvH4_3g02490, FvH4_5g05840, FvH4_3g45840, FvH4_4g21030, FvH4_1g11920, FvH4_6g12190

Acetylation (4):
FvH4_1g22910 FvH4_3g27400 FvH4_3g28330 FvH4_5g28550

MapMan bin: RNA processing > RNA modification
Identifier: 16.5
Parent bin: RNA processing
Child terms with annotated genes: RNA processing > RNA modification > adenosine deamination (3); RNA processing > RNA modification > histidine-tRNA maturation (2); RNA processing > RNA modification > tRNA-derived fragment biogenesis (11); RNA processing > RNA modification > N6-threonylcarbamoylation (9); RNA processing > RNA modification > pseudouridylation (13); RNA processing > RNA modification > dihydrouridylation (3); RNA processing > RNA modification > thiolation (5); RNA processing > RNA modification > methylthiolation (1); RNA processing > RNA modification > tRNA methylation (20); RNA processing > RNA modification > mRNA methylation (15); RNA processing > RNA modification > acetylation (4)
